MapMan bin: Cellular respiration > oxidative phosphorylation > NADH dehydrogenase complex > non-core modules > beta subcomplex > component NDUFB2
Species: Aegilops tauschii
Database: MapMan bin assignment (PLAZA 5.0)
Identifier: 2.4.1.4.2.2
Parent bin: Cellular respiration > oxidative phosphorylation > NADH dehydrogenase complex > non-core modules > beta subcomplex

Genes assigned to this bin (1):
- AET7Gv21314800
